Organism: Saccharopolyspora aridisoli. Proteins placed by automatic annotation (unreviewed entries).

Sub-pathway: 4-amino-2-methyl-5-diphosphomethylpyrimidine from 5-amino-1-(5-phospho-D-ribosyl)imidazole
Step 2 of 3: hydroxymethylpyrimidine kinase (EC 2.7.1.49); phosphooxymethylpyrimidine kinase (EC 2.7.4.7). Genes: thiD (E1161_24750, A0A4R4U8Z7), thiD (E1161_13610, A0A4R4UKV6)
  4-amino-5-hydroxymethyl-2-methylpyrimidine + ATP = 4-amino-2-methyl-5-(phosphooxymethyl)pyrimidine + ADP + H(+) [RHEA:23096]
  4-amino-2-methyl-5-(phosphooxymethyl)pyrimidine + ATP = 4-amino-2-methyl-5-(diphosphooxymethyl)pyrimidine + ADP [RHEA:19893]

Sub-pathway: thiamine phosphate from 4-amino-2-methyl-5-diphosphomethylpyrimidine and 4-methyl-5-(2-phosphoethyl)-thiazole
Step 1 of 1: thiamine phosphate synthase (EC 2.5.1.3). Genes: thiE (E1161_13635, A0A4R4UQ50)
  4-methyl-5-(2-phosphooxyethyl)-thiazole + 4-amino-2-methyl-5-(diphosphooxymethyl)pyrimidine + H(+) = thiamine phosphate + diphosphate [RHEA:22328]
  2-(2-carboxy-4-methylthiazol-5-yl)ethyl phosphate + 4-amino-2-methyl-5-(diphosphooxymethyl)pyrimidine + 2 H(+) = thiamine phosphate + CO2 + diphosphate [RHEA:47848]
  2-[(2R,5Z)-2-carboxy-4-methylthiazol-5(2H)-ylidene]ethyl phosphate + 4-amino-2-methyl-5-(diphosphooxymethyl)pyrimidine + 2 H(+) = thiamine phosphate + CO2 + diphosphate [RHEA:47844]

Sub-pathway: thiamine diphosphate from thiamine phosphate
Step 1 of 1: thiamine-phosphate kinase (EC 2.7.4.16). Genes: thiL (E1161_19565, A0A4V2Y6Z4)
  thiamine phosphate + ATP = thiamine diphosphate + ADP [RHEA:15913]

Not placed at a step:
Member: glycine oxidase (EC 1.4.3.19). Genes: thiO (E1161_13630, A0A4V6PCA4)
  glycine + O2 + H2O = glyoxylate + H2O2 + NH4(+) [RHEA:11532]
Member: phosphomethylpyrimidine synthase (EC 4.1.99.17). Genes: thiC (E1161_13605, A0A4R4UL73)
  5-amino-1-(5-phospho-beta-D-ribosyl)imidazole + S-adenosyl-L-methionine = 4-amino-2-methyl-5-(phosphooxymethyl)pyrimidine + CO + 5'-deoxyadenosine + formate + L-methionine + 3 H(+) [RHEA:24840]
Member: thiazole synthase (EC 2.8.1.10). Genes: thiG (E1161_13620, A0A4R4UUN8)
  [ThiS sulfur-carrier protein]-C-terminal-Gly-aminoethanethioate + 2-iminoacetate + 1-deoxy-D-xylulose 5-phosphate = [ThiS sulfur-carrier protein]-C-terminal Gly-Gly + 2-[(2R,5Z)-2-carboxy-4-methylthiazol-5(2H)-ylidene]ethyl phosphate + 2 H2O + H(+) [RHEA:26297]
Member: aminopyrimidine aminohydrolase (EC 3.5.99.2). Genes: tenA (E1161_24755, A0A4R4UM96), E1161_09620 (A0A4R4UNG3)
  4-amino-5-aminomethyl-2-methylpyrimidine + H2O = 4-amino-5-hydroxymethyl-2-methylpyrimidine + NH4(+) [RHEA:31799]
  thiamine + H2O = 5-(2-hydroxyethyl)-4-methylthiazole + 4-amino-5-hydroxymethyl-2-methylpyrimidine + H(+) [RHEA:17509]

Pathway: thiamine diphosphate biosynthesis (cofactor biosynthesis) in Saccharopolyspora aridisoli.
